Organism: Brevundimonas aurantiaca. Proteins placed by automatic annotation (unreviewed entries).

Sub-pathway: ADP-L-glycero-beta-D-manno-heptose from D-glycero-beta-D-manno-heptose 7-phosphate
Step 3 of 4: D-glycero-beta-D-manno-heptose 1-phosphate adenylyltransferase (EC 2.7.7.70); D-glycero-beta-D-manno-heptose-7-phosphate kinase (EC 2.7.1.167). Genes: hldE (GGQ93_002556, A0A7W9C8B5)
  D-glycero-beta-D-manno-heptose 1-phosphate + ATP + H(+) = ADP-D-glycero-beta-D-manno-heptose + diphosphate [RHEA:27465]
  D-glycero-beta-D-manno-heptose 7-phosphate + ATP = D-glycero-beta-D-manno-heptose 1,7-bisphosphate + ADP + H(+) [RHEA:27473]
Step 4 of 4: ADP-glyceromanno-heptose 6-epimerase (EC 5.1.3.20). Genes: hldD (GGQ93_001014, A0A7W9C5D4)
  ADP-D-glycero-beta-D-manno-heptose = ADP-L-glycero-beta-D-manno-heptose [RHEA:17577]

Pathway: ADP-L-glycero-beta-D-manno-heptose biosynthesis (nucleotide-sugar biosynthesis) in Brevundimonas aurantiaca.
